Polyprenyl Metabolism in Actinotignum urinale DSM 15805
Subsystem of EMBL GEMs Actinotignum urinale DSM 15805, a genome-scale metabolic model of Actinotignum urinale DSM 15805. It holds 4 reactions and 1 gene.
The model file names no subsystems; reactions are grouped by the subsystem or pathway that their identifiers have in BiGG, VMH, KEGG or MetaCyc, so a group may be only a fragment of its pathway.

reaction | equation | compartment | EC | gene rule | PMID
DCPDPS | Farnesyl diphosphate + 7 Isopentenyl diphosphate => 7 Diphosphate + (E,E,E,E,E,E,E,Z,Z) Decaprenyl diphosphate | cytosol | - | - | -
UDPDPS2 | Isopentenyl diphosphate + (E,E,E,E,E,E,E,Z,Z) Decaprenyl diphosphate => Diphosphate + Undecaprenyl diphosphate | cytosol | - | WP_022866334.1 | -
DPPS: Decaprenyl synthase | Farnesyl diphosphate + 7 Isopentenyl diphosphate => 7 Diphosphate + All trans Decaprenyl diphosphate | cytosol | 2.5.1.91 | - | -
UDPDPS: Undecaprenyl-diphosphate synthase | Isopentenyl diphosphate + All trans Decaprenyl diphosphate => Diphosphate + Undecaprenyl diphosphate | cytosol | - | WP_022866334.1 | -